Organism: Oryza sativa ssp. japonica
Source: MapMan bin assignment (PLAZA 5.0)

Genes assigned to this bin (1):
- LOC4342376 (protein PELPK1)

MapMan bin: Phytohormone action > signalling peptides > NCRP (non-cysteine-rich-peptide) category > IMA/FEP-peptide activity > IMA/FEP precursor polypeptide
Identifier: 11.10.1.11.1
Parent bin: Phytohormone action > signalling peptides > NCRP (non-cysteine-rich-peptide) category > IMA/FEP-peptide activity
